Gut microbiome atlas model msp_0822: Valine, leucine and isoleucine biosynthesis
Organism: unclassified Oscillospiraceae (metagenomic species pangenome msp_0822)
3 reactions.
The model file names no subsystems; reactions are grouped by the subsystem or pathway that their identifiers have in BiGG, VMH, KEGG or MetaCyc, so a group may be only a fragment of its pathway.

reaction | equation | compartment | EC | gene rule | PMID
rxn00902: 3-Carboxy-3-hydroxy-4-methylpentanoate 3-methyl-2-oxobutanoate-lyase | H2O + Acetyl-CoA + 3-Methyl-2-oxobutanoate → CoA + H+ + 2-Isopropylmalate | cytosol | 2.3.3.13, 4.1.3.12 | - | -
rxn03437: (R)-2,3-Dihydroxy-3-methylpentanoate hydro-lyase | 2,3-Dihydroxy-3-methylvalerate → H2O + 3MOP | cytosol | 4.2.1.9 | - | -
rxn08043: 2-aceto-2-hydroxybutanoate synthase | Pyruvate + H+ + 2-Oxobutyrate → CO2 + 2-Aceto-2-hydroxybutanoate | cytosol | 4.1.3.18 | - | -